Lipid-A-precursor biosynthesis

Organism: Quercus lobata
Source: Plant Reactome R-QLO-1119323

Inferred computationally, by protein orthology, from the curated rice pathway; names of forms and residue numbers follow that pathway's proteins.

Parent pathway: Fatty acid and lipid metabolism

Steps:

Step 1: Lipid-A-disaccharide synthase
Equation: 2,3-bis(3-hydroxymyristoyl)-beta-D-glucosaminyl 1-phosphate + UDP-2,3-bis(3-hydroxymyristoyl)glucosamine → lipid A disaccharide + UDP
Compartment: cytosol
Catalysed by: QL08p029973, lipid-A-disaccharide synthase activity (EC 2.4.1.182)
Where:
  2,3-bis(3-hydroxymyristoyl)-beta-D-glucosaminyl 1-phosphate = lipid X
  UDP-2,3-bis(3-hydroxymyristoyl)glucosamine = UDP-2,3-bis(3-hydroxytetradecanoyl)-D-glucosamine
  lipid A disaccharide = 2,3,2',3'-tetrakis(3-hydroxytetradecanoyl)-alpha-D-glucosaminyl-1,6-beta-D-glucosamine 1-phosphate

Genes (1): QL08p029973